Gut microbiome atlas model msp_1983: Taurine and hypotaurine metabolism
Organism: unclassified Prevotella (metagenomic species pangenome msp_1983)
3 reactions.
The model file names no subsystems; reactions are grouped by the subsystem or pathway that their identifiers have in BiGG, VMH, KEGG or MetaCyc, so a group may be only a fragment of its pathway.

- Phosphate + Acetyl-CoA + H+ ⇌ CoA + Acetylphosphate in the cytosol. Acetyl-CoA:orthophosphate acetyltransferase (EC 2.3.1.8), no gene assigned.
- ADP + Acetylphosphate → ATP + Acetate + H+ in the cytosol. ATP:acetate phosphotransferase (EC 2.7.2.1, 2.7.2.15), no gene assigned.
- H2O + NAD + 3-Sulfinoalanine → NADH + H+ + L-Cysteate in the cytosol. rxn01758, no gene assigned.